A KEGG organism pathway
Organism: Coturnix japonica (Japanese quail) (Eukaryotes > Animals > Birds > Galliformes)
The steps and any description are KEGG's general ones. This genome's genes are matched to them by orthology.

Interactions and regulation (reference wiring, genes placed by orthology):
- VEGFA activates KDR.
- KDR activates SH2D2A, PLCG1/PLCG2/107310620 [PLCG1], SHC2, PTK2, PXN, CDC42, PIK3CB group (PIK3CB, PIK3CA, PIK3CD, PIK3R3, PIK3R1, PIK3R2) and SRC.
- PLCG1/PLCG2/107310620 [PLCG1] activates PPP3CC group (PPP3CC, PPP3CA, PPP3CB, PPP3R1), PLA2G4F group (PLA2G4F, PLA2G4A, 107314826 [PLA2G4], 107314842 [PLA2G4], 107314843 [PLA2G4], 107314845 [PLA2G4], 107314846 [PLA2G4], 107314852 [PLA2G4], 107314717 [PLA2G4], 107314722 [PLA2G4]) and NOS3 via Calcium cation.
- PLCG1/PLCG2/107310620 [PLCG1] activates PRKCA/PRKCB/PRKCG via Diacylglycerol.
- PLCG1/PLCG2/107310620 [PLCG1] binds SH2D2A.
- PRKCA/PRKCB/PRKCG activates RAF1.
- PRKCA/PRKCB/PRKCG activates SPHK1 by phosphorylation.
- SPHK1 acts indirectly on HRAS/KRAS/NRAS.
- HRAS/KRAS/NRAS activates RAF1.
- RAF1 activates MAP2K1/MAP2K2 by phosphorylation.
- MAP2K1/MAP2K2 activates MAPK1 by phosphorylation.
- MAPK1 activates PLA2G4F group.
- PPP3CC group activates NFATC2 by dephosphorylation.
- NFATC2 induces expression of PTGS2.
- SRC activates PIK3CB group.
- PIK3CB group activates RAC1/RAC2/RAC3 and AKT1/AKT3/107307290 [AKT] via Phosphatidylinositol-3,4,5-trisphosphate.
- AKT1/AKT3/107307290 [AKT] activates NOS3 by phosphorylation.
- AKT1/AKT3/107307290 [AKT] inhibits CASP9 by phosphorylation.
- CDC42 activates MAPK11 group (MAPK11, MAPK12, MAPK13, MAPK14).
- MAPK11 group activates MAPKAPK2/MAPKAPK3 by phosphorylation.
- MAPKAPK2/MAPKAPK3 activates HSPB1 by phosphorylation.

Genes:
- VEGFA (107311307): vascular endothelial growth factor A isoform X6 [K05448]
- KDR (107313758): vascular endothelial growth factor receptor 2 [K05098; EC 2.7.10.1]
- SH2D2A (107324420): LOW QUALITY PROTEIN: SH2 domain-containing protein 2A [K08273]
- PLCG1 (107322901): 1-phosphatidylinositol 4,5-bisphosphate phosphodiesterase gamma-1 isoform X1 [K01116; EC 3.1.4.11]
- 107310620: 1-phosphatidylinositol 4,5-bisphosphate phosphodiesterase gamma-1-like [K01116; EC 3.1.4.11]
- PLCG2 (107319403): 1-phosphatidylinositol 4,5-bisphosphate phosphodiesterase gamma-2 [K05859; EC 3.1.4.11]
- PRKCA (107322193): protein kinase C alpha type isoform X1 [K02677; EC 2.7.11.13]
- PRKCB (107320755): protein kinase C beta type isoform X1 [K19662; EC 2.7.11.13]
- PRKCG (107307120): LOW QUALITY PROTEIN: protein kinase C gamma type-like [K19663; EC 2.7.11.13]
- SPHK1 (107322120): sphingosine kinase 1 isoform X1 [K04718; EC 2.7.1.91]
- HRAS (107314494): GTPase HRas isoform X1 [K02833]
- KRAS (107317023): GTPase KRas isoform X1 [K07827]
- NRAS (107324818): GTPase NRas [K07828]
- RAF1 (107319673): RAF proto-oncogene serine/threonine-protein kinase isoform X1 [K04366; EC 2.7.11.1]
- MAP2K1 (107318921): dual specificity mitogen-activated protein kinase kinase 1 isoform X1 [K04368; EC 2.7.12.2]
- MAP2K2 (107325595): dual specificity mitogen-activated protein kinase kinase 2 isoform X1 [K04369; EC 2.7.12.2]
- MAPK1 (107321038): mitogen-activated protein kinase 1 [K04371; EC 2.7.11.24]
- 107314826: cytosolic phospholipase A2 beta isoform X1 [K16342; EC 3.1.1.4]
- 107314842: cytosolic phospholipase A2 epsilon-like isoform X1 [K16342; EC 3.1.1.4]
- 107314843: cytosolic phospholipase A2 epsilon-like isoform X1 [K16342; EC 3.1.1.4]
- PLA2G4F (107314844): cytosolic phospholipase A2 zeta isoform X2 [K16342; EC 3.1.1.4]
- 107314845: cytosolic phospholipase A2 epsilon-like [K16342; EC 3.1.1.4]
- 107314846: cytosolic phospholipase A2 epsilon-like [K16342; EC 3.1.1.4]
- 107314852: cytosolic phospholipase A2 epsilon-like [K16342; EC 3.1.1.4]
- 107314717: cytosolic phospholipase A2 epsilon-like [K16342; EC 3.1.1.4]
- 107314722: cytosolic phospholipase A2 epsilon-like [K16342; EC 3.1.1.4]
- PLA2G4A (107317317): cytosolic phospholipase A2 [K16342; EC 3.1.1.4]
- PPP3CC (107307315): serine/threonine-protein phosphatase 2B catalytic subunit gamma isoform [K04348; EC 3.1.3.16]
- PPP3CA (107313629): serine/threonine-protein phosphatase 2B catalytic subunit alpha isoform isoform X1 [K04348; EC 3.1.3.16]
- PPP3CB (107315797): serine/threonine-protein phosphatase 2B catalytic subunit beta isoform isoform X1 [K04348; EC 3.1.3.16]
- PPP3R1 (107310666): calcineurin subunit B type 1 [K06268]
- NFATC2 (107323217): nuclear factor of activated T-cells, cytoplasmic 2 [K17332]
- PTGS2 (107317330): prostaglandin G/H synthase 2 [K11987; EC 1.14.99.1]
- PTK2 (107310587): focal adhesion kinase 1 isoform X1 [K05725; EC 2.7.10.2]
- SHC2 (107325668): SHC-transforming protein 2 isoform X1 [K17447]
- PXN (107321237): paxillin isoform X1 [K05760]
- CDC42 (107323393): cell division control protein 42 homolog isoform X1 [K04393]
- MAPK11 (107308592): mitogen-activated protein kinase 11 isoform X1 [K04441; EC 2.7.11.24]
- MAPK12 (107308531): mitogen-activated protein kinase 12-like [K04441; EC 2.7.11.24]
- MAPK13 (107324607): mitogen-activated protein kinase 13 isoform X1 [K04441; EC 2.7.11.24]
- MAPK14 (107324616): mitogen-activated protein kinase 14 [K04441; EC 2.7.11.24]
- MAPKAPK2 (107324781): MAP kinase-activated protein kinase 2 [K04443; EC 2.7.11.1]
- MAPKAPK3 (107319569): MAP kinase-activated protein kinase 3 [K04444; EC 2.7.11.1]
- HSPB1 (107322717): heat shock protein beta-1 [K04455]
- SRC (107322939): proto-oncogene tyrosine-protein kinase Src [K05704; EC 2.7.10.2]
- PIK3CB (107317945): phosphatidylinositol 4,5-bisphosphate 3-kinase catalytic subunit beta isoform [K00922; EC 2.7.1.153]
- PIK3CA (107318114): phosphatidylinositol 4,5-bisphosphate 3-kinase catalytic subunit alpha isoform [K00922; EC 2.7.1.153]
- PIK3CD (107323497): LOW QUALITY PROTEIN: phosphatidylinositol 4,5-bisphosphate 3-kinase catalytic subunit delta isoform [K00922; EC 2.7.1.153]
- PIK3R3 (107317608): phosphatidylinositol 3-kinase regulatory subunit gamma isoform X1 [K02649]
- PIK3R1 (107305909): phosphatidylinositol 3-kinase regulatory subunit alpha isoform X1 [K02649]
- PIK3R2 (107325533): phosphatidylinositol 3-kinase regulatory subunit beta [K02649]
- RAC1 (107320829): ras-related C3 botulinum toxin substrate 1 isoform X2 [K04392]
- RAC2 (107313854): ras-related C3 botulinum toxin substrate 2 isoform X1 [K07860]
- RAC3 (107322082): ras-related C3 botulinum toxin substrate 3 [K07861]
- 107307290: RAC-beta serine/threonine-protein kinase-like [K04456; EC 2.7.11.1]
- AKT1 (107315293): RAC-alpha serine/threonine-protein kinase [K04456; EC 2.7.11.1]
- AKT3 (107311258): RAC-gamma serine/threonine-protein kinase isoform X1 [K04456; EC 2.7.11.1]
- NOS3 (107308662): nitric oxide synthase, endothelial [K13242; EC 1.14.13.39]
- CASP9 (107323418): caspase-9 [K04399; EC 3.4.22.62]

Compounds on the reference map, across all species:
Calcium cation; Diacylglycerol; Nitric oxide; D-myo-Inositol 1,4,5-trisphosphate; Prostaglandin I2; Phosphatidylinositol-3,4,5-trisphosphate

Name of this pathway: VEGF signaling pathway - Coturnix japonica (Japanese quail)
KEGG pathway cjo04370
Class: Environmental Information Processing > Signal transduction

There is now much evidence that VEGFR-2 is the major mediator of VEGF-driven responses in endothelial cells and it is considered to be a crucial signal transducer in both physiologic and pathologic angiogenesis. The binding of VEGF to VEGFR-2 leads to a cascade of different signaling pathways, resulting in the up-regulation of genes involved in mediating the proliferation and migration of endothelial cells and promoting their survival and vascular permeability. For example, the binding of VEGF to VEGFR-2 leads to dimerization of the receptor, followed by intracellular activation of the PLCgamma;PKC-Raf kinase-MEK-mitogen-activated protein kinase (MAPK) pathway and subsequent initiation of DNA synthesis and cell growth, whereas activation of the phosphatidylinositol 3' -kinase (PI3K)-Akt pathway leads to increased endothelial-cell survival. Activation of PI3K, FAK, and p38 MAPK is implicated in cell migration signaling.

Related pathways:
- Arachidonic acid metabolism; MAPK signaling pathway; Calcium signaling pathway; Focal adhesion
